A KEGG organism pathway
Organism: Azospirillum ramasamyi (Prokaryotes > Bacteria > Alphaproteobacteria > Azospirillum)
Derived from the reference map by orthology, which does not show that the pathway is active here.

## Reactions
L-Tyrosine => L-Tyrosyl-tRNA(Tyr). ATP + L-Tyrosine + tRNA(Tyr) <=> AMP + Diphosphate + L-Tyrosyl-tRNA(Tyr) (R02918, EC 6.1.1.1). Catalysed by tyrosyl-tRNA synthetase: DM194_01020, DM194_09195.
L-Alanine => L-Alanyl-tRNA. ATP + L-Alanine + tRNA(Ala) <=> AMP + Diphosphate + L-Alanyl-tRNA (R03038, EC 6.1.1.7). Catalysed by alanyl-tRNA synthetase: DM194_13170.
L-Arginine => L-Arginyl-tRNA(Arg). ATP + L-Arginine + tRNA(Arg) <=> AMP + Diphosphate + L-Arginyl-tRNA(Arg) (R03646, EC 6.1.1.19). Catalysed by arginyl-tRNA synthetase: DM194_13125.
L-Asparaginyl-tRNA(Asn) => L-Aspartyl-tRNA(Asn). L-Asparaginyl-tRNA(Asn) + L-Glutamate + Orthophosphate + ADP <=> L-Aspartyl-tRNA(Asn) + L-Glutamine + ATP + H2O (R04212, EC 6.3.5.6). Catalysed by aspartyl-tRNA(Asn)/glutamyl-tRNA(Gln) amidotransferase subunit A: DM194_19595, DM194_20710, gatA (DM194_07195); aspartyl-tRNA(Asn)/glutamyl-tRNA(Gln) amidotransferase subunit B: gatB (DM194_15855); aspartyl-tRNA(Asn)/glutamyl-tRNA(Gln) amidotransferase subunit C: DM194_07200.
L-Cysteine => L-Cysteinyl-tRNA(Cys). ATP + L-Cysteine + tRNA(Cys) <=> AMP + Diphosphate + L-Cysteinyl-tRNA(Cys) (R03650, EC 6.1.1.16). Catalysed by cysteinyl-tRNA synthetase: DM194_08680.
Glutaminyl-tRNA => L-Glutamyl-tRNA(Gln). Glutaminyl-tRNA + L-Glutamate + Orthophosphate + ADP <=> L-Glutamyl-tRNA(Gln) + L-Glutamine + ATP + H2O (R03905, EC 6.3.5.7). Catalysed by aspartyl-tRNA(Asn)/glutamyl-tRNA(Gln) amidotransferase subunit A: DM194_19595, DM194_20710, gatA; aspartyl-tRNA(Asn)/glutamyl-tRNA(Gln) amidotransferase subunit B: gatB; aspartyl-tRNA(Asn)/glutamyl-tRNA(Gln) amidotransferase subunit C: DM194_07200.
Glycine => Glycyl-tRNA(Gly). ATP + Glycine + tRNA(Gly) <=> AMP + Diphosphate + Glycyl-tRNA(Gly) (R03654, EC 6.1.1.14). Catalysed by glycyl-tRNA synthetase alpha chain: DM194_08625; glycyl-tRNA synthetase beta chain: DM194_08630.
L-Histidine => L-Histidyl-tRNA(His). ATP + L-Histidine + tRNA(His) <=> AMP + Diphosphate + L-Histidyl-tRNA(His) (R03655, EC 6.1.1.21). Catalysed by histidyl-tRNA synthetase: DM194_07490.
L-Isoleucine => L-Isoleucyl-tRNA(Ile). ATP + L-Isoleucine + tRNA(Ile) <=> AMP + Diphosphate + L-Isoleucyl-tRNA(Ile) (R03656, EC 6.1.1.5). Catalysed by isoleucyl-tRNA synthetase: DM194_02245.
L-Leucine => L-Leucyl-tRNA. ATP + L-Leucine + tRNA(Leu) <=> AMP + Diphosphate + L-Leucyl-tRNA (R03657, EC 6.1.1.4). Catalysed by leucyl-tRNA synthetase: DM194_00015.
L-Lysine => L-Lysyl-tRNA. ATP + L-Lysine + tRNA(Lys) <=> AMP + Diphosphate + L-Lysyl-tRNA (R03658, EC 6.1.1.6). Catalysed by lysyl-tRNA synthetase, class I: DM194_00600.
L-Methionine => L-Methionyl-tRNA. ATP + L-Methionine + tRNA(Met) <=> AMP + Diphosphate + L-Methionyl-tRNA (R03659, EC 6.1.1.10). Catalysed by methionyl-tRNA synthetase: DM194_06675.
L-Methionyl-tRNA + 10-Formyltetrahydrofolate <=> Tetrahydrofolate + N-Formylmethionyl-tRNA (R03940, EC 2.1.2.9). Catalysed by methionyl-tRNA formyltransferase: DM194_09260.
L-Phenylalanine => L-Phenylalanyl-tRNA(Phe). ATP + L-Phenylalanine + tRNA(Phe) <=> AMP + Diphosphate + L-Phenylalanyl-tRNA(Phe) (R03660, EC 6.1.1.20). Catalysed by phenylalanyl-tRNA synthetase alpha chain: DM194_00155; phenylalanyl-tRNA synthetase beta chain: DM194_00160.
L-Proline => L-Prolyl-tRNA(Pro). ATP + L-Proline + tRNA(Pro) <=> AMP + Diphosphate + L-Prolyl-tRNA(Pro) (R03661, EC 6.1.1.15). Catalysed by prolyl-tRNA synthetase: DM194_07925.
L-Serine => L-Seryl-tRNA(Ser). ATP + L-Serine + tRNA(Ser) <=> AMP + Diphosphate + L-Seryl-tRNA(Ser) (R03662, EC 6.1.1.11). Catalysed by seryl-tRNA synthetase: DM194_04340.
L-Threonine => L-Threonyl-tRNA(Thr). ATP + L-Threonine + tRNA(Thr) <=> AMP + Diphosphate + L-Threonyl-tRNA(Thr) (R03663, EC 6.1.1.3). Catalysed by threonyl-tRNA synthetase: DM194_09630.
L-Tryptophan => L-Tryptophanyl-tRNA(Trp). ATP + L-Tryptophan + tRNA(Trp) <=> AMP + Diphosphate + L-Tryptophanyl-tRNA(Trp) (R03664, EC 6.1.1.2). Catalysed by tryptophanyl-tRNA synthetase: trpS (DM194_12100).
L-Valine => L-Valyl-tRNA(Val). ATP + L-Valine + tRNA(Val) <=> AMP + Diphosphate + L-Valyl-tRNA(Val) (R03665, EC 6.1.1.9). Catalysed by valyl-tRNA synthetase: DM194_06025.
L-Aspartate => L-Aspartyl-tRNA(Asp). tRNA(Asp) + L-Aspartate + ATP <=> L-Aspartyl-tRNA(Asp) + Diphosphate + AMP (R05577, EC 6.1.1.12). Catalysed by aspartyl-tRNA synthetase: DM194_03930.
L-Glutamate => L-Glutamyl-tRNA(Glu). tRNA(Glu) + L-Glutamate + ATP <=> L-Glutamyl-tRNA(Glu) + Diphosphate + AMP (R05578, EC 6.1.1.17). Catalysed by glutamyl-tRNA synthetase: DM194_04025, DM194_08685.
L-Serine => L-Seryl-tRNA(Sec). ATP + L-Serine + tRNA(Sec) <=> AMP + Diphosphate + L-Seryl-tRNA(Sec) (R08218, EC 6.1.1.11). Catalysed by seryl-tRNA synthetase: DM194_04340.

## Other genes on the map
DM194_00435: tRNA-Ala [K14218]
DM194_08830: tRNA-Ala [K14218]
DM194_26480: tRNA-Ala [K14218]
DM194_11310: tRNA-Ala [K14218]
DM194_00890: tRNA-Ala [K14218]
DM194_00945: tRNA-Ala [K14218]
DM194_12195: tRNA-Ala [K14218]
DM194_13210: tRNA-Ala [K14218]
DM194_14430: tRNA-Ala [K14218]
DM194_17235: tRNA-Ala [K14218]
DM194_18630: tRNA-Ala [K14218]
DM194_21530: tRNA-Ala [K14218]
DM194_26210: tRNA-Ala [K14218]
DM194_12430: tRNA-Arg [K14219]
DM194_03335: tRNA-Arg [K14219]
DM194_12435: tRNA-Arg [K14219]
DM194_11980: tRNA-Arg [K14219]
DM194_05125: tRNA-Arg [K14219]
DM194_06090: tRNA-Asn [K14220]
DM194_22320: tRNA-Asn [K14220]
DM194_08040: tRNA-Asp [K14221]
DM194_22325: tRNA-Asp [K14221]
DM194_26485: tRNA-Asp [K14221]
DM194_06050: tRNA-Cys [K14222]
DM194_06085: tRNA-Cys [K14222]
DM194_04500: tRNA-Gln [K14223]
DM194_14580: tRNA-Gln [K14223]
DM194_15275: tRNA-Gln [K14223]
DM194_23595: tRNA-Glu [K14224]
DM194_23600: tRNA-Glu [K14224]
DM194_02910: tRNA-Glu [K14224]
DM194_23590: tRNA-Glu [K14224]
DM194_08760: tRNA-Gly [K14225]
DM194_11475: tRNA-Gly [K14225]
DM194_10535: tRNA-Gly [K14225]
DM194_26490: tRNA-Gly [K14225]
DM194_01510: tRNA-Gly [K14225]
DM194_07120: tRNA-His [K14226]
DM194_00885: tRNA-Ile [K14227]
DM194_00940: tRNA-Ile [K14227]
DM194_12190: tRNA-Ile [K14227]
DM194_13205: tRNA-Ile [K14227]
DM194_14435: tRNA-Ile [K14227]
DM194_17240: tRNA-Ile [K14227]
DM194_18625: tRNA-Ile [K14227]
DM194_21525: tRNA-Ile [K14227]
DM194_26215: tRNA-Ile [K14227]
DM194_00810: tRNA-Leu [K14228]
DM194_10000: tRNA-Leu [K14228]
DM194_07105: tRNA-Leu [K14228]
DM194_08835: tRNA-Leu [K14228]
DM194_11065: tRNA-Leu [K14228]
DM194_26475: tRNA-Leu [K14228]
DM194_09990: tRNA-Leu [K14228]
DM194_08105: tRNA-Lys [K14229]
DM194_08110: tRNA-Lys [K14229]
DM194_05120: tRNA-Lys [K14229]
DM194_00960: tRNA-Met [K14230]
DM194_03415: tRNA-Met [K14230]
DM194_07605: tRNA-Met [K14230]
DM194_12210: tRNA-Met [K14230]
DM194_14415: tRNA-Met [K14230]
DM194_18645: tRNA-Met [K14230]
DM194_21545: tRNA-Met [K14230]
DM194_23165: tRNA-Phe [K14231]
DM194_16165: tRNA-Pro [K14232]
DM194_16170: tRNA-Pro [K14232]
DM194_05135: tRNA-Pro [K14232]
DM194_03315: tRNA-Pro [K14232]
DM194_15870: tRNA-Ser [K14233]
DM194_12595: tRNA-Ser [K14233]
DM194_08885: tRNA-Ser [K14233]
DM194_13100: tRNA-Ser [K14233]
DM194_08335: tRNA-Thr [K14234]
DM194_01495: tRNA-Thr [K14234]
DM194_00655: tRNA-Thr [K14234]
DM194_08340: tRNA-Thr [K14234]
DM194_01520: tRNA-Trp [K14235]
DM194_01505: tRNA-Tyr [K14236]
DM194_25510: tRNA-Tyr [K14236]
DM194_16620: tRNA-Val [K14237]
DM194_00430: tRNA-Val [K14237]
DM194_26495: tRNA-Val [K14237]
DM194_07075: tRNA-Val [K14237]

Name of this pathway: Aminoacyl-tRNA biosynthesis - Azospirillum ramasamyi
KEGG pathway azm00970
Class: Genetic Information Processing > Translation
